One subsystem of AGORA2 Veillonella denticariosi JCM 15641, a genome-scale metabolic model of Veillonella denticariosi JCM 15641, version 2.01: 9 reactions and 8 genes.

reaction | equation | compartment | EC | gene rule | PMID
glutamate-1-semialdehyde aminotransferase | L-Glutamate 1-semialdehyde ⇌ 5-Amino-4-oxopentanoate | cytosol | 5.4.3.8 | VEHSUH05_RS02565 | -
Porphobilinogen Synthase | 2 5-Amino-4-oxopentanoate → 2 H2O + H+ + Porphobilinogen | cytosol | 4.2.1.24 | VEHSUH05_RS02570 | -
Hydroxymethylbilane Synthase | H2O + 4 Porphobilinogen → Hydroxymethylbilane + 4 Ammonium | cytosol | 2.5.1.61, 4.3.1.8 | VEHSUH05_RS02580 | -
Uroporphyrinogen-Iii Synthase | Hydroxymethylbilane → H2O + Uroporphyrinogen III | cytosol | 4.2.1.75 | VEHSUH05_RS02575 | -
Uroporphyrinogen Decarboxylase (Uroporphyrinogen Iii) | 4 H+ + Uroporphyrinogen III → 4 CO2 + Coproporphyrinogen III | cytosol | 4.1.1.37 | VEHSUH05_RS00770 | -
Coproporphyrinogen Oxidase (O2 Required) | Coproporphyrinogen III + 2 H+ + O2 → 2 CO2 + 2 H2O + Protoporphyrinogen IX | cytosol | 1.3.3.3 | VEHSUH05_RS06815 | -
protoporphyrin hydrolase | 3 O2 + 2 Protoporphyrinogen IX → 6 H2O + 2 Protoporphyrin | cytosol | 1.3.3.4 | VEHSUH05_RS00780 | -
Ferrochelatase, Cytosol | Fe2+ + Protoporphyrin → 2 H+ + Protoheme | cytosol | - | VEHSUH05_RS00775 | -
uroporphyrinogen decarboxylase (uroporphyrinogen I) | UroporphyrinogenI + 4 H+ → 4 CO2 + Coproporphyrinogen I | cytosol | 4.1.1.37 | VEHSUH05_RS00770 | -

Genes: VEHSUH05_RS06815, VEHSUH05_RS00775, VEHSUH05_RS02565, VEHSUH05_RS02580, VEHSUH05_RS02570, VEHSUH05_RS00780, VEHSUH05_RS02575, VEHSUH05_RS00770

Subsystem: Heme synthesis